Organism: Rattus norvegicus (translated from human by orthology)

Regulation collected from pathway and interaction resources:
- Binding partners, no direction known: A6KSD2 [HINT, HuRI, IntAct; PMID 26496610, 32296183]; Ywhag [HINT, HPRD; PMID 33961781, 35271311, 36931259, 15324660]

Target: N4bp3
Identifier: Q3LUD3
Protein name: Nedd4 binding protein 3